DTDP-L-rhamnose biosynthesis in Chryseobacterium formosense

Class: Carbohydrate biosynthesis. Proteins placed by automatic annotation (unreviewed entries).

Member: dTDP-4-dehydrorhamnose 3,5-epimerase (EC 5.1.3.13). Genes: IX39_06890 (A0A085Z7F8)
  dTDP-4-dehydro-6-deoxy-alpha-D-glucose = dTDP-4-dehydro-beta-L-rhamnose [RHEA:16969]
Member: dTDP-4-dehydrorhamnose reductase (EC 1.1.1.133). Genes: IX39_00765 (A0A085Z480)
  dTDP-beta-L-rhamnose + NADP(+) = dTDP-4-dehydro-beta-L-rhamnose + NADPH + H(+) [RHEA:21796]
